XMP biosynthesis via de novo pathway in Achromobacter insolitus

Class: Purine metabolism. Proteins placed by automatic annotation (unreviewed entries).

Sub-pathway: XMP from IMP
Step 1 of 1: IMP dehydrogenase (EC 1.1.1.205). Genes: guaB (LMG6000_01055, A0A6S7EXC0)
  IMP + NAD(+) + H2O = XMP + NADH + H(+) [RHEA:11708]
